UMP biosynthesis via salvage pathway in Moraxella cuniculi DSM 21768

Class: Pyrimidine metabolism. Proteins placed by automatic annotation (unreviewed entries).

Sub-pathway: UMP from uracil
Step 1 of 1: uracil phosphoribosyltransferase (EC 2.4.2.9). Genes: upp (SAMN02745664_1292, A0A1N7GA75)
  UMP + diphosphate = 5-phospho-alpha-D-ribose 1-diphosphate + uracil [RHEA:13017]
